Cytoskeleton organisation > actin and tubulin folding > post-CCT Tubulin folding pathway > tubulin folding cofactor (ARL2)
Brassica oleracea, MapMan bin assignment (PLAZA 5.0)

Identifier: 20.3.3.2
Parent bin: Cytoskeleton organisation > actin and tubulin folding > post-CCT Tubulin folding pathway

Genes assigned to this bin (2):
- BolC7t40842H
- BolC3t18177H
